Benzoate degradation - Brevibacillus choshinensis
KEGG pathway bchs00362
Organism: Brevibacillus choshinensis (Prokaryotes > Bacteria > Bacilli > Brevibacillus)
Derived from the reference map by orthology, which does not show that the pathway is active here.
Only part of this genome's gene assignments is listed here.
Class: Metabolism > Xenobiotics biodegradation and metabolism

Reactions
- 2-Hydroxymuconate <=> gamma-Oxalocrotonate (R03966, EC 5.3.2.6). Catalysed by 4-oxalocrotonate tautomerase: JNE38_24130.
- gamma-Oxalocrotonate => 2-Hydroxy-2,4-pentadienoate. gamma-Oxalocrotonate <=> 2-Hydroxy-2,4-pentadienoate + CO2 (R02602, EC 4.1.1.77). Catalysed by 2-oxo-3-hexenedioate decarboxylase: JNE38_24125.
- 3-Oxoadipyl-CoA => Succinyl-CoA + Acetyl-CoA. Succinyl-CoA + Acetyl-CoA <=> CoA + 3-Oxoadipyl-CoA (R00829, EC 2.3.1.16). Catalysed by acetyl-CoA acyltransferase: JNE38_13470, JNE38_26625.
- 2-Carboxy-2,5-dihydro-5-oxofuran-2-acetate <=> 2-Oxo-2,3-dihydrofuran-5-acetate. 2-Carboxy-2,5-dihydro-5-oxofuran-2-acetate <=> 2-Oxo-2,3-dihydrofuran-5-acetate + CO2 (R03470, EC 4.1.1.44). Catalysed by 4-carboxymuconolactone decarboxylase: JNE38_01775, JNE38_03785.
- Parapyruvate => Pyruvate. Parapyruvate <=> 2 Pyruvate (R00008, EC 4.1.3.17). Catalysed by 4-hydroxy-4-methyl-2-oxoglutarate aldolase: JNE38_14020.
- 3-Hydroxypimeloyl-CoA => 3-Oxopimeloyl-CoA. 3-Hydroxypimeloyl-CoA + NAD+ <=> 3-Oxopimeloyl-CoA + NADH + H+ (R05305, EC 1.1.1.35). Catalysed by 3-hydroxyacyl-CoA dehydrogenase: JNE38_26630.
- 3-Oxopimeloyl-CoA => Glutaryl-CoA. 3-Oxopimeloyl-CoA + CoA <=> Glutaryl-CoA + Acetyl-CoA (R05586, EC 2.3.1.16). Catalysed by acetyl-CoA acyltransferase: JNE38_13470, JNE38_26625.
- Crotonoyl-CoA => (S)-3-Hydroxybutanoyl-CoA. (S)-3-Hydroxybutanoyl-CoA <=> Crotonoyl-CoA + H2O (R03026, EC 4.2.1.17). Catalysed by enoyl-CoA hydratase: JNE38_27100; enoyl-CoA hydratase: JNE38_09200.
- (S)-3-Hydroxybutanoyl-CoA => Acetoacetyl-CoA. (S)-3-Hydroxybutanoyl-CoA + NADP+ <=> Acetoacetyl-CoA + NADPH + H+ (R01976, EC 1.1.1.157). Catalysed by 3-hydroxybutyryl-CoA dehydrogenase: JNE38_06230, JNE38_27085, JNE38_27090, JNE38_29000.
- Acetoacetyl-CoA => Acetyl-CoA. 2 Acetyl-CoA <=> CoA + Acetoacetyl-CoA (R00238, EC 2.3.1.16, 2.3.1.9). Catalysed by acetyl-CoA C-acetyltransferase: JNE38_09180, JNE38_16355, JNE38_27080, JNE38_28770, JNE38_29005; acetyl-CoA acyltransferase: JNE38_13470, JNE38_26625.
- 4-Carboxy-4-hydroxy-2-oxoadipate <=> Oxaloacetate + Pyruvate (R00350, EC 4.1.3.17). Catalysed by 4-hydroxy-4-methyl-2-oxoglutarate aldolase: JNE38_14020.
